MapMan bin: Protein homeostasis > proteolysis > metallopeptidase activities > M48 families > zinc metalloprotease (STE24)
Species: Marchantia polymorpha
Database: MapMan bin assignment (PLAZA 5.0)
Identifier: 19.4.5.5.2
Parent bin: Protein homeostasis > proteolysis > metallopeptidase activities > M48 families

Genes assigned to this bin (2):
- Mapoly0151s0045
- Mapoly1163s0001
